Organism: Mus musculus (translated from human by orthology)
Evidence: text mining, prediction, high-throughput screens or automatic expansion of pathway diagrams; not curated as such by hand

Text-mined or predicted regulation:
Transcription factors without a cited paper, each regulates transcription of [this gene product]: Cebpa, Ctcf, E2f1, Egr1, Fos, Foxa1, Gata3, Hnf4a, Spi1, Tfap2c [PAZAR, DoRothEA confidence D]; Stat1 [ARACNe-GTEx, PAZAR, DoRothEA confidence D]

Target: Pofut1
Identifier: Q91ZW2
Protein name: GDP-fucose protein O-fucosyltransferase 1